Pathway: Bacterial chemotaxis - Planctomyces sp. SH-PL62
KEGG pathway plh02030
Organism: Planctomyces sp. SH-PL62 (Prokaryotes > Bacteria > Planctomycetota > Planctomyces)
Projected from a reference pathway through KEGG orthologs, so not all of it need apply to this organism.
Class: Cellular Processes > Cell motility

Chemotaxis is the process by which cells sense chemical gradients in their environment and then move towards more favorable conditions. In chemotaxis, events at the receptors control autophosphorylation of the CheA histidine kinase, and the phosphohistidine is the substrate for the response regulator CheY, which catalyzes the transfer of the phosphoryl group to a conserved aspartate. The resulting CheY-P can interact with the switch mechanism in the motor. This interaction causes a change in behavior, such as in direction or speed of rotation of flagella.

## Interactions and regulation (reference wiring, genes placed by orthology)
- Key: -> activation, -| inhibition, => induced expression, =| repressed expression, --- binding, -+- dissociation, ..> indirect effect, -/- lost interaction, ... state change.
- cheA_1/cheA_2 -> cheY_1/cheY_2; cheB3/cheB_1/cheB_2 (phosphorylation)
- cheB3/cheB_1/cheB_2 -> tsr/trg (demethylation, inhibition)
- tsr/trg -> the complex of cheW_1/cheW_2 + cheA_1/cheA_2
- cheY_1/cheY_2 ..> fliG
- cheY_1/cheY_2 -+- cheC
- cheC --- cheD
- cheD -> tsr/trg
- cheR/cheR2_1/cheR2_2 -> tsr/trg (methylation, inhibition)
- D-Ribose -> rbsB_1/rbsB_2

## Genes
- tsr (VT85_03365): Methyl-accepting chemotaxis protein I [K03406]
- trg (VT85_16605): Methyl-accepting chemotaxis protein III [K03406]
- rbsB_1 (VT85_06440): D-ribose-binding periplasmic protein precursor [K10439]
- rbsB_2 (VT85_20055): D-ribose-binding periplasmic protein precursor [K10439]
- cheA_1 (VT85_03360): Chemotaxis protein CheA [K03407; EC 2.7.13.3]
- cheA_2 (VT85_16620): Chemotaxis protein CheA [K03407; EC 2.7.13.3]
- cheW_1 (VT85_03370): Chemotaxis protein CheW [K03408]
- cheW_2 (VT85_16600): Chemotaxis protein CheW [K03408]
- cheY_1 (VT85_03355): Chemotaxis protein CheY [K03413]
- cheY_2 (VT85_16635): Chemotaxis protein CheY [K03413]
- cheC (VT85_16625): CheY-P phosphatase CheC [K03410]
- cheB3 (VT85_03380): Chemotaxis response regulator protein-glutamate methylesterase of group 3 operon [K03412; EC 3.1.1.61, 3.5.1.44]
- cheB_1 (VT85_16640): Chemotaxis response regulator protein-glutamate methylesterase [K03412; EC 3.1.1.61, 3.5.1.44]
- cheB_2 (VT85_18970): Chemotaxis response regulator protein-glutamate methylesterase [K03412; EC 3.1.1.61, 3.5.1.44]
- cheD (VT85_16630): Chemoreceptor glutamine deamidase CheD [K03411; EC 3.5.1.44]
- cheR (VT85_03375): Chemotaxis protein methyltransferase [K00575; EC 2.1.1.80]
- cheR2_1 (VT85_16615): Chemotaxis protein methyltransferase Cher2 [K00575; EC 2.1.1.80]
- cheR2_2 (VT85_18965): Chemotaxis protein methyltransferase Cher2 [K00575; EC 2.1.1.80]
- fliG (VT85_23090): Flagellar motor switch protein FliG [K02410]
